Organism: Salvia bowleyana
Source: MapMan bin assignment (PLAZA 5.0)

Genes assigned to this bin (2):
- SalBow3G2697
- SalBow8G1638

MapMan bin: Chromatin organisation > post-translational histone modification > histone lysine methylation > histone methylation reader activities > histone H3K9 methylation reader (AGDP1)
Identifier: 12.3.3.9.1
Parent bin: Chromatin organisation > post-translational histone modification > histone lysine methylation > histone methylation reader activities
